A KEGG organism pathway
Organism: Geotrypetes seraphini (Gaboon caecilian) (Eukaryotes > Animals > Amphibians > Gymnophiona)
Genes are placed on KEGG's reference pathway by orthology. The organism may not use every step.

[Interactions and regulation (reference wiring, genes placed by orthology)]
- Key: -> activation, -| inhibition, => induced expression, =| repressed expression, --- binding, -+- dissociation, ..> indirect effect, -/- lost interaction, ... state change.
- ZNF76/ZNF143 --- HCFC1
- ZNF76/ZNF143 is linked to THAP11 (relation type not given)
- HCFC1 => MMACHC
- MMAB -> Cob(II)alamin (binding/association)
- Cobamide coenzyme -> MMUT
- Cobamide coenzyme --- MMAA
- MMAA --- MMUT
- 117348019 [CBLIF] --- Cyanocobalamin/Methylcobalamin/Cobamide coenzyme
- TCN2 --- Cyanocobalamin/Methylcobalamin/Cobamide coenzyme
- TCN2 -+- Cyanocobalamin/Methylcobalamin/Cobamide coenzyme
- Hydroxocobalamin/Cyanocobalamin/Methylcobalamin -> MMACHC (binding/association)
- Cob(II)alamin --- MMADHC
- Cob(II)alamin -> MMADHC (binding/association)
- MMADHC ... Cob(II)alamin
- [Methionine synthase]-cob(II)alamin -> MTRR (binding/association)

[Genes]
- MTR (117356505): methionine synthase isoform X1 [K00548; EC 2.1.1.13]
- MTRR (117353594): methionine synthase reductase isoform X1 [K00597; EC 1.16.1.8]
- MMAB (117365001): corrinoid adenosyltransferase MMAB [K00798; EC 2.5.1.17]
- MMUT (117356543): methylmalonyl-CoA mutase, mitochondrial isoform X1 [K01847; EC 5.4.99.2]
- ABCD4 (117363929): lysosomal cobalamin transporter ABCD4 isoform X1 [K05678; EC 7.6.2.8]
- MMAA (117358597): GTPase [K07588; EC 3.6.5.-]
- PRDX1 (117346527): peroxiredoxin-1 [K13279; EC 1.11.1.24]
- 117348019: gastric intrinsic factor [K14615]
- LMBRD1 (117357401): lysosomal cobalamin transport escort protein LMBD1 isoform X1 [K14617]
- MMACHC (117346380): cyanocobalamin reductase \/ alkylcobalamin dealkylase isoform X1 [K14618; EC 1.16.1.6, 2.5.1.151]
- TCN2 (117366129): transcobalamin-2 [K14619]
- HCFC1 (117349206): host cell factor 1 [K14966]
- ZNF76 (117347729): zinc finger protein 143/76 [K20828]
- ZNF143 (117352034): zinc finger protein 143/76 [K20828]
- THAP11 (117360150): THAP domain-containing protein 11 [K23211]
- MMADHC (117361555): cobalamin trafficking protein CblD [K26006]

Name of this pathway: Cobalamin transport and metabolism - Geotrypetes seraphini (Gaboon caecilian)
KEGG pathway gsh04980
Class: Organismal Systems > Digestive system
